Organism: Mucisphaera calidilacus. Proteins placed by automatic annotation (unreviewed entries).

Sub-pathway: UDP-alpha-D-glucuronate from UDP-alpha-D-glucose
Step 1 of 1: UDP-glucose 6-dehydrogenase (EC 1.1.1.22). Genes: algD (Pan265_06320, A0A518BUY3), tuaD (Pan265_07150, A0A518BVA5)
  UDP-alpha-D-glucose + 2 NAD(+) + H2O = UDP-alpha-D-glucuronate + 2 NADH + 3 H(+) [RHEA:23596]

Pathway: UDP-alpha-D-glucuronate biosynthesis (nucleotide-sugar biosynthesis) in Mucisphaera calidilacus.
